Penicillium rubens Wisconsin 54-1255

Carbohydrate-active enzymes of this genome, by CAZy family (locus or protein name [GenBank protein]).
Taxonomy ID: 500485
Lineage: cellular organisms; Eukaryota; Opisthokonta; Fungi; Dikarya; Ascomycota; saccharomyceta; Pezizomycotina; leotiomyceta; Eurotiomycetes; Eurotiomycetidae; Eurotiales; Aspergillaceae; Penicillium; Penicillium chrysogenum species complex; Penicillium rubens
Glycoside Hydrolases (GH) in 230 proteins; GlycosylTransferases (GT) in 106 proteins; Polysaccharide Lyases (PL) in 10 proteins; Carbohydrate Esterases (CE) in 21 proteins; Auxiliary Activitys (AA) in 23 proteins; Carbohydrate-Binding Modules (CBM) in 44 proteins

GH1
  Pc12g13450 [CAP80972.1]
  β-glucosidase (Pc_BG;Pc16g13830) [CAP94053.1]
  Pc13g09130 [CAP91982.1]
GH2
  Pc12g11750 [CAP80802.1]
  Pc12g13420 [CAP80969.1]
  Pc16g06840 [CAP93354.1]
  Pc16g06900 [CAP93360.1]
  Pc21g13810 [CAP96278.1]
  Pc22g14540 [CAP98742.1]
GH3
  Pc12g02050 [CAP79832.1]
  Pc12g11110 [CAP80738.1]
  Pc16g08130 [CAP93483.1]
  Pc18g01940 [CAP94418.1]
  Pc20g13530 [CAP86682.1]
  Pc21g13320 [CAP96229.1]
  Pc21g18230 [CAP96720.1]
  Pc12g03630 [CAP79990.1]
  Pc16g03090 [CAP92979.1]
  Pc18g01310 [CAP94355.1]
  Pc20g10170 [CAP86346.1]
  Pc21g23540 [CAP97251.1]
  Pc22g08430 (fragment) [CAP98131.1]
  Pc22g10060 [CAP98294.1]
  Pc22g14710 [CAP98759.1]
  Pc22g15340 [CAP98822.1]
  Pc22g24240 [CAP99712.1]
GH5
  Pc12g06760 [CAP80303.1]
  Pc12g07900 [CAP80417.1]
  Pc13g14840 [CAP92553.1]
  Pc16g10690 [CAP93739.1]
  Pc18g02600 [CAP94484.1]
  Pc18g06080 [CAP94832.1]
  Pc20g03840 [CAP85713.1]
  Pc21g05470 [CAP95444.1]
  Pc21g14410 [CAP96338.1]
  Pc12g07940 [CAP80421.1]
GH5+CBM1
  Pc20g01940 [CAP85523.1]
  Pc22g19230 [CAP99211.1]
GH6
  Pc16g05630 [CAP93233.1]
GH7
  Pc18g05490 [CAP94773.1]
GH7+CBM1
  Pc20g01970 [CAP85526.1]
GH10
  Pc16g11710 [CAP93841.1]
  Pc20g07020 (XylP) [CAP86031.1]
GH10+CBM1
  Pc22g00820 [CAP97370.1]
GH11
  Pc12g01520 [CAP79779.1]
GH12
  Pc16g06060 [CAP93276.1]
  Pc16g08690 [CAP93539.1]
  Pc20g07340 [CAP86063.1]
GH13
  Pc06g01090 [CAP79102.1]
  Pc12g06430 [CAP80270.1]
  Pc15g01900 [CAP83076.1]
  Pc16g06140 [CAP93284.1]
  Pc16g06150 [CAP93285.1]
  Pc20g12650 [CAP86594.1]
  Pc21g10550 [CAP95952.1]
  Pc22g07880 [CAP98076.1]
  Pc22g12340 [CAP98522.1]
GH13+CBM20
  Pc16g00630 [CAP92733.1]
GH13+GH133
  Pc22g22120 [CAP99500.1]
GH13+GT5
  Pc16g06130 [CAP93283.1]
  Pc21g10560 [CAP95953.1]
  Pc15g00500 [CAP82936.1]
  Pc22g15390 [CAP98827.1]
GH15
  Pc22g01850 [CAP97473.1]
  Pc22g09770 [CAP98265.1]
GH15+CBM20
  Pc16g00620 [CAP92732.1]
GH16
  Pc12g01090 [CAP79736.1]
  Pc12g11490 [CAP80776.1]
  Pc12g13160 [CAP80943.1]
  Pc13g03450 [CAP91414.1]
  Pc13g13650 [CAP92434.1]
  Pc20g04320 [CAP85761.1]
  Pc20g04740 [CAP85803.1]
  Pc20g14200 [CAP86749.1]
  Pc21g15010 [CAP96398.1]
  Pc21g23210 [CAP97218.1]
  Pc12g01080 [CAP79735.1]
  Pc20g11270 [CAP86456.1]
  Pc20g12380 [CAP86567.1]
  Pc20g14040 [CAP86733.1]
  Pc21g03070 [CAP95204.1]
GH17
  Pc12g03160 [CAP79943.1]
  Pc13g08730 [CAP91942.1]
  Pc15g00210 [CAP82907.1]
  Pc21g00800 [CAP94977.1]
  Pc22g04080 [CAP97696.1]
GH18
  Pc13g09520 [CAP92021.1]
  Pc13g00130 [CAP91082.1]
  Pc22g13690 [CAP98657.1]
  Pc22g13860 [CAP98674.1]
  Pc22g25160 [CAP99804.1]
  chitinase (ChiBI;PcChiBI;Pc22g01100*) [XP_002558467.1]
GH18+CBM18+GH18
  Pc20g02250 [CAP85554.1]
GH20
  β-N-acetylglucosaminidase (Hex;NagA;Pc20g10360) [CAP86365.1]
  Pc22g24800 [CAP99768.1]
GH25
  Pc20g15500 [CAP86879.1]
GH26
  Pc22g06750 [CAP97963.1]
GH27
  Pc21g14820 [CAP96379.1]
GH28
  Pc16g00740 [CAP92744.1]
  Pc18g05470 [CAP94771.1]
  Pc20g13360 [CAP86665.1]
  Pc22g20290 [CAP99317.1]
  Pc22g22930 [CAP99581.1]
GH30
  Pc22g13580 [CAP98646.1]
GH31
  Pc12g00950 [CAP79722.1]
  Pc12g07810 [CAP80408.1]
  Pc16g05220 [CAP93192.1]
  Pc20g09580 [CAP86287.1]
  Pc21g13670 [CAP96264.1]
  Pc21g15870 [CAP96484.1]
  Pc21g22730 [CAP97170.1]
  Pc21g23200 [CAP97217.1]
  Pc22g09210 [CAP98209.1]
  Pc22g12350 [CAP98523.1]
  Pc22g25710 [CAP99859.1]
GH32
  Pc12g04400 [CAP80067.1]
  Pc14g00310 [CAP74172.1]
  Pc16g05710 [CAP93241.1]
  Pc16g10410 [CAP93711.1]
  Pc20g11430 [CAP86472.1]
  Pc21g14720 [CAP96369.1]
  Pc16g10900 [CAP93760.1]
GH33
  Pc21g12200 [CAP96117.1]
  sialidase (Pc22g00140) [CAT16707.1]
GH35
  Pc06g00600 [CAP79053.1]
  Pc14g01510 [CAP74292.1]
GH36
  Pc13g07970 [CAP91866.1]
  Pc21g20400 [CAP96937.1]
GH37
  Pc22g03670 [CAP97655.1]
GH38
  Pc20g06780 [CAP86007.1]
GH39
  Pc16g05200 [CAP93190.1]
  Pc24g00260 (fragment) [CAP86934.1]
GH42
  Pc14g01800 [CAP74321.1]
GH43
  Pc12g02040 [CAP79831.1]
  Pc13g15920 (AbnS1) [CAP92661.1]
  Pc06g00650 [CAP79058.1]
  Pc12g01330 [CAP79760.1]
  Pc12g10800 [CAP80707.1]
  Pc20g04270 [CAP85756.1]
  Pc20g09380 [CAP86267.1]
  Pc20g15730 [CAP86902.1]
  Pc12g12910 [CAP80918.1]
  Pc18g02260 [CAP94450.1]
GH43+CBM35
  Pc22g09450 [CAP98233.1]
GH43+CBM91
  Pc16g08140 [CAP93484.1]
  Pc20g01820 [CAP85511.1]
  Pc21g10200 [CAP95917.1]
GH47
  Pc14g01760 [CAP74317.1]
  Pc16g14170 [CAP94087.1]
  Pc21g11790 (fragment) [CAP96076.1]
  Pc21g11800 (fragment) [CAP96077.1]
  Pc22g04020 [CAP97690.1]
  Pc22g12200 [CAP98508.1]
GH51
  Pc12g00470 (AFQ1) [CAP79674.1]
  Pc16g05680 [CAP93238.1]
  Pc13g07110 [CAP91780.1]
GH53
  Pc13g03130 [CAP91382.1]
GH54+CBM42
  Pc22g19620 (Afs1) [CAP99250.1]
GH55
  Pc12g14550 [CAP81082.1]
  Pc16g13100 [CAP93980.1]
  Pc22g01380 [CAP97426.1]
GH62
  Pc20g07030 (AXS5) [CAP86032.1]
GH63
  Pc20g12700 [CAP86599.1]
GH64
  Pc12g02400 [CAP79867.1]
  Pc18g03120 [CAP94536.1]
GH65
  Pc16g11870 [CAP93857.1]
GH67
  Pc21g18190 [CAP96716.1]
GH71
  Pc12g07500 [CAP80377.1]
  Pc13g12810 (possible fragment) [CAP92350.1]
  Pc18g06380 [CAP94862.1]
GH71+CBM24+CBM24
  Pc12g13330 [CAP80960.1]
  Pc13g01130 [CAP91182.1]
GH71+CBM24+CBM24+CBM24+CBM24
  Pc15g01400 [CAP83026.1]
GH72
  Pc13g14170 [CAP92486.1]
  Pc15g01030 [CAP82989.1]
  Pc21g22000 [CAP97097.1]
GH72+CBM43
  Pc16g00270 [CAP92697.1]
  Pc22g09380 [CAP98226.1]
  Pc22g18680 [CAP99156.1]
GH75
  Pc12g07820 [CAP80409.1]
GH76
  Pc12g13390 [CAP80966.1]
  Pc12g13430 [CAP80970.1]
  Pc16g02660 [CAP92936.1]
  Pc21g12390 [CAP96136.1]
  Pc16g09550 [CAP93625.1]
  Pc21g09520 [CAP95849.1]
  Pc22g22470 [CAP99535.1]
GH78
  Pc12g00500 [CAP79677.1]
  Pc13g01670 [CAP91236.1]
  Pc13g08220 [CAP91891.1]
  Pc15g02110 [CAP83097.1]
  Pc15g02120 [CAP83098.1]
GH79
  Pc13g08240 [CAP91893.1]
  Pc22g08520 [CAP98140.1]
GH81
  Pc16g08980 [CAP93568.1]
GH84
  β-N-acetylglucosaminidase (Pc12g08730) [CAP80500.1]
GH92
  Pc12g00970 [CAP79724.1]
  Pc13g08210 [CAP91890.1]
  Pc21g09170 [CAP95814.1]
  Pc22g00660 [CAP97354.1]
GH93
  exo-α-1,5-L-arabinanase (AbnX;Pc18g01880) [CAP94412.1]
  Pc16g00170 [CAP92687.1]
GH95
  Pc13g09120 [CAP91981.1]
GH105
  Pc12g13640 [CAP80991.1]
  Pc22g01740 [CAP97462.1]
GH114
  Pc12g07780 [CAP80405.1]
  Pc20g06110 [CAP85940.1]
GH125
  Pc21g19010 [CAP96798.1]
GH128
  Pc22g07240 [CAP98012.1]
GH132
  Pc12g06220 [CAP80249.1]
  Pc16g12410 [CAP93911.1]
GH134
  Pc21g05480 [CAP95445.1]
  Pc12g13760 [CAP81003.1]
  Pc16g03640 [CAP93034.1]
GH135
  PCH_Pc20g06130 [CAP85942.1]
GH146
  PCH_Pc13g08250 [CAP91894.1]
GH154
  PCH_Pc14g01990 [CAP74340.1]
GH172
  PCH_Pc16g05730 [CAP93243.1]
GH184
  PCH_Pc12g06060 [CAP80233.1]
GHnc
  Pc18g03970 [CAP94621.1]
  Pc20g14710 [CAP86800.1]
  Pc22g17870 [CAP99075.1]
  PCH_Pc12g02440 [CAP79871.1]
GHnc+CBM50
  PCH_Pc20g06830 [CAP86012.1]
GT1
  Pc12g16190 [CAP81246.1]
  Pc12g02160 [CAP79843.1]
  Pc12g02420 [CAP79869.1]
  Pc16g11700 [CAP93840.1]
  Pc20g06700 [CAP85999.1]
  Pc20g13970 [CAP86726.1]
GT2
  Pc13g10270 [CAP92096.1]
  Pc13g15750 (Chs4) [CAP92644.1]
  Pc12g02600 [CAP79887.1]
  Pc12g11730 [CAP80800.1]
  Pc13g13000 [CAP92369.1]
  Pc16g06370 [CAP93307.1]
  Pc20g07350 [CAP86064.1]
  Pc12g11740 [CAP80801.1]
  Pc13g06340 [CAP91703.1]
  Pc20g05060 [CAP85835.1]
  Pc22g00250 [CAP97313.1]
  Pc22g16060 [CAP98894.1]
  Pc22g23200 [CAP99608.1]
GT3
  Pc21g15690 [CAP96466.1]
GT4
  Pc13g02970 [CAP91366.1]
  Pc18g00270 [CAP94251.1]
  Pc20g06080 [CAP85937.1]
  Pc21g07970 [CAP95694.1]
  Pc21g23560 [CAP97253.1]
GT8
  Pc18g02120 [CAP94436.1]
  Pc16g00820 [CAP92752.1]
  Pc20g04450 [CAP85774.1]
  Pc22g12650 [CAP98553.1]
  Pc22g21570 [CAP99445.1]
GT15
  Pc21g07280 [CAP95625.1]
  Pc21g10350 [CAP95932.1]
  Pc21g18850 [CAP96782.1]
GT20
  Pc12g14360 [CAP81063.1]
  Pc18g06330 [CAP94857.1]
  Pc20g06250 [CAP85954.1]
  Pc20g08480 [CAP86177.1]
  Pc19g00140 [CAP79430.1]
  Pc21g01370 [CAP95034.1]
  Pc21g04930 [CAP95390.1]
  Pc22g02020 [CAP97490.1]
  Pc24g00740 (fragment) [CAP86982.1]
GT21
  Pc22g14340 [CAP98722.1]
GT22
  Pc18g03590 [CAP94583.1]
  Pc16g12320 [CAP93902.1]
  Pc20g01160 [CAP85445.1]
  Pc22g02840 [CAP97572.1]
GT24
  Pc12g16320 [CAP81259.1]
GT31
  Pc22g12800 [CAP98568.1]
  Pc22g24320 [CAP99720.1]
GT32
  Pc12g11090 [CAP80736.1]
  Pc20g11710 [CAP86500.1]
  Pc21g06250 [CAP95522.1]
  Pc12g06590 (fragment) [CAP80286.1]
  Pc21g23340 [CAP97231.1]
  Pc22g13550 [CAP98643.1]
  Pc22g16540 [CAP98942.1]
  Pc22g18690 (fragment) [CAP99157.1]
  Pc22g21550 (fragment) [CAP99443.1]
GT33
  Pc22g00440 [CAP97332.1]
GT34
  Pc12g01040 [CAP79731.1]
  Pc22g07010 [CAP97989.1]
GT35
  Pc13g11660 [CAP92235.1]
GT39
  Pc21g05160 [CAP95413.1]
  Pc12g05130 [CAP80140.1]
  Pc20g07670 [CAP86096.1]
GT41
  Pc13g03180 [CAP91387.1]
GT48
  Pc22g04100 [CAP97698.1]
GT50
  Pc21g13840 [CAP96281.1]
GT57
  Pc15g01240 [CAP83010.1]
  Pc21g19180 [CAP96815.1]
GT58
  Pc21g07120 [CAP95609.1]
GT59
  Pc15g00710 [CAP82957.1]
GT62
  Pc20g05550 [CAP85884.1]
  Pc21g02300 [CAP95127.1]
  Pc22g17820 [CAP99070.1]
GT66
  Pc21g05240 [CAP95421.1]
GT69
  Pc22g08960 [CAP98184.1]
  Pc22g15070 [CAP98795.1]
GT71
  Pc20g11970 [CAP86526.1]
  Pc21g08190 [CAP95716.1]
  Pc12g11670 (fragment) [CAP80794.1]
GT76
  Pc22g06140 [CAP97902.1]
GT90
  Pc13g03440 [CAP91413.1]
  Pc13g13610 [CAP92430.1]
  Pc13g13810 [CAP92450.1]
  Pc16g14680 [CAP94138.1]
  Pc18g02140 [CAP94438.1]
  Pc21g22640 [CAP97161.1]
GTnc
  Pc16g11970 [CAP93867.1]
  Pc13g09570 [CAP92026.1]
  Pc16g00880 [CAP92758.1]
  Pc20g02190 [CAP85548.1]
  Pc21g01530 [CAP95050.1]
  Pc21g12140 [CAP96111.1]
  Pc22g07480 [CAP98036.1]
  Pc22g17710 [CAP99059.1]
  Pc21g06800 [CAP95577.1]
  PCH_Pc21g21470 [CAP97044.1]
  PCH_Pc22g20740 [CAP99362.1]
  PCH_Pc16g12710 [CAP93941.1]
  PCH_Pc22g20720 [CAP99360.1]
PL1
  Pc12g10030 [CAP80630.1]
  Pc13g07340 [CAP91803.1]
  Pc20g00080 [CAP85337.1]
  Pc21g09850 [CAP95882.1]
  Pc22g24890 [CAP99777.1]
PL3
  Pc22g05880 [CAP97876.1]
PL4
  Pc14g00370 [CAP74178.1]
  Pc21g12480 [CAP96145.1]
  Pc21g23780 [CAP97275.1]
PL26
  PCH_Pc16g08050 [CAP93475.1]
CE3
  Pc20g12750 [CAP86604.1]
  Pc16g14900 (fragment) [CAP94160.1]
CE4
  Pc12g14510 [CAP81078.1]
  Pc21g23600 [CAP97257.1]
  Pc22g12060 [CAP98494.1]
CE5
  Pc13g05110 [CAP91580.1]
  Pc13g08100 [CAP91879.1]
  Pc16g12390 [CAP93909.1]
  Pc21g21220 [CAP97019.1]
CE8
  Pc15g01810 [CAP83067.1]
  pectin methylesterase (PE8F46; Pc20g13370) [CAP86666.1]
CE9
  Pc22g10010 [CAP98289.1]
CE12
  Pc13g15830 [CAP92652.1]
  Pc20g15610 [CAP86890.1]
CE15
  4-O-methyl-glucuronoyl methylesterase (PrGE1; Pc13g07350) [CAP91804.1]
CE16
  Pc18g06090 [CAP94833.1]
CEnc
  Pc12g02110 [CAP79838.1]
  Pc20g10090 [CAP86338.1]
  Pc13g04220 (fragment) [CAP91491.1]
AA1
  Pc21g08020 [CAP95699.1]
  Pc22g08410 [CAP98129.1]
AA3
  Pc20g04990 [CAP85828.1]
AA4
  Pc21g22360 [CAP97133.1]
AA6
  Pc22g25220 [CAP99810.1]
AA9
  Pc13g07400 [CAP91809.1]
  Pc13g13110 [CAP92380.1]
  Pc20g11100 [CAP86439.1]
AA9+CBM1
  Pc12g13610 [CAP80988.1]
AA11
  Pc23g00050 [CAP79499.1]
  Pc17g00010 [CAP79288.1]
  Pc09g00200 [CAP79267.1]
  Pc22g26710 (fragment) [CAP99959.1]
  Pc20g12880 [CAP86617.1]
  Pc21g16530 [CAP96550.1]
  Pc19g00200 (fragment) [CAP79436.1]
  Pc21g20790 [CAP96976.1]
  Pc24g00280 (fragment) [CAP86936.1]
AA13
  PCH_Pc20g13600 [CAP86689.1]
AA13+CBM20
  Pc13g11940 [CAP92263.1]
AA16
  Pc16g13040 [CAP93974.1]
CBM1+GH5
  Pc21g14050 [CAP96302.1]
CBM14
  Pc16g06660 [CAP93336.1]
CBM18
  Pc22g26900 [CAP99978.1]
CBM18+CBM18+GH18
  Pc14g01550 [CAP74296.1]
CBM18+CE4+CBM18
  Pc21g19690 [CAP96866.1]
CBM18+GH16
  Pc18g04260 [CAP94650.1]
CBM18+GH18
  Pc16g15030 [CAP94173.1]
CBM21
  Pc12g12430 [CAP80870.1]
CBM32+AA5
  Pc21g18600 [CAP96757.1]
  Pc21g23150 [CAP97212.1]
CBM48
  Pc13g10760 [CAP92145.1]
CBM48+GH13
  Pc21g10060 [CAP95903.1]
CBM50+CBM18
  Pc12g03430 [CAP79970.1]
  Pc15g01070 [CAP82993.1]
  Pc16g07370 [CAP93407.1]
  Pc22g01500 [CAP97438.1]
CBM50+CBM50+CBM50
  Pc16g06730 [CAP93343.1]
CBM63
  Pc22g15890 [CAP98877.1]
CBM87+CE18
  Pc20g06090 [CAP85938.1]